A KEGG organism pathway
Organism: Nakaseomyces glabratus (Eukaryotes > Fungi > Ascomycetes > Saccharomycetes)
Derived from the reference map by orthology, which does not show that the pathway is active here.

Reaction sequence 1 (genes listed for only part of it)
(1) 1-Phosphatidyl-D-myo-inositol => 1-Phosphatidyl-1D-myo-inositol 4-phosphate. ATP + 1-Phosphatidyl-D-myo-inositol <=> ADP + 1-Phosphatidyl-1D-myo-inositol 4-phosphate (R03361, EC 2.7.1.67). Catalysed by phosphatidylinositol 4-kinase A: STT4 (2887144); phosphatidylinositol 4-kinase B: GVI51_J08019 (2889919).
(2) 1-Phosphatidyl-1D-myo-inositol 4-phosphate => 1-Phosphatidyl-D-myo-inositol 4,5-bisphosphate. ATP + 1-Phosphatidyl-1D-myo-inositol 4-phosphate <=> ADP + 1-Phosphatidyl-D-myo-inositol 4,5-bisphosphate (R03469, EC 2.7.1.68). Catalysed by 1-phosphatidylinositol-4-phosphate 5-kinase: GVI51_F04961 (2887930).
(3) 1-Phosphatidyl-D-myo-inositol 4,5-bisphosphate => D-myo-Inositol 1,4,5-trisphosphate. 1-Phosphatidyl-D-myo-inositol 4,5-bisphosphate + H2O <=> D-myo-Inositol 1,4,5-trisphosphate + 1,2-Diacyl-sn-glycerol (R03435, EC 3.1.4.11). Catalysed by phosphatidylinositol phospholipase C, delta: GVI51_A01001 (2886477).
(4) D-myo-Inositol 1,4,5-trisphosphate => 1D-myo-Inositol 1,3,4,5-tetrakisphosphate. Reaction R03433. No gene is listed for this step.

Further reactions
  1D-myo-Inositol 3-phosphate => myo-Inositol. 1D-myo-Inositol 3-phosphate + H2O <=> myo-Inositol + Orthophosphate (R01187, EC 3.1.3.25). Catalysed by myo-inositol-1(or 4)-monophosphatase: GVI51_H00891 (2888626), GVI51_J00209 (2889912).
  1D-myo-Inositol 1,3,4,6-tetrakisphosphate => 1D-myo-Inositol 1,3,4,5,6-pentakisphosphate. ATP + 1D-myo-Inositol 1,3,4,6-tetrakisphosphate <=> ADP + 1D-myo-Inositol 1,3,4,5,6-pentakisphosphate (R03478, EC 2.7.1.140). Catalysed by inositol-polyphosphate multikinase: GVI51_E00539 (2887456).
  1D-myo-Inositol 1,3,4,5,6-pentakisphosphate => Phytic acid. Phytic acid + ADP <=> 1D-myo-Inositol 1,3,4,5,6-pentakisphosphate + ATP (R05202, EC 2.7.1.158). Catalysed by inositol-pentakisphosphate 2-kinase: GVI51_H07183 (2888465).
  1-Phosphatidyl-D-myo-inositol => Inositol 1-phosphate. 1-Phosphatidyl-D-myo-inositol + H2O <=> Inositol 1-phosphate + 1,2-Diacyl-sn-glycerol (R03332, EC 3.1.4.11). Catalysed by phosphatidylinositol phospholipase C, delta: GVI51_A01001.
  Inositol 1-phosphate => myo-Inositol. Inositol 1-phosphate + H2O <=> myo-Inositol + Orthophosphate (R01185, EC 3.1.3.25). Catalysed by myo-inositol-1(or 4)-monophosphatase: GVI51_H00891, GVI51_J00209.
  Glycerone phosphate => D-Glyceraldehyde 3-phosphate. D-Glyceraldehyde 3-phosphate <=> Glycerone phosphate (R01015, EC 5.3.1.1). Catalysed by triosephosphate isomerase (TIM): TPI1 (2888881).
  myo-Inositol => 1-Phosphatidyl-D-myo-inositol. CDP-diacylglycerol + myo-Inositol <=> CMP + 1-Phosphatidyl-D-myo-inositol (R01802, EC 2.7.8.11). Catalysed by CDP-diacylglycerol--inositol 3-phosphatidyltransferase: GVI51_G03025 (2888326).
  1-Phosphatidyl-D-myo-inositol => 1-Phosphatidyl-1D-myo-inositol 3-phosphate. ATP + 1-Phosphatidyl-D-myo-inositol <=> ADP + 1-Phosphatidyl-1D-myo-inositol 3-phosphate (R03362, EC 2.7.1.137). Catalysed by phosphatidylinositol 3-kinase: VPS34 (2888117).
  1-Phosphatidyl-1D-myo-inositol 3-phosphate => 1-Phosphatidyl-D-myo-inositol. 1-Phosphatidyl-1D-myo-inositol 3-phosphate + H2O <=> 1-Phosphatidyl-D-myo-inositol + Orthophosphate (R03363, EC 3.1.3.67). Catalysed by phosphatidylinositol-3,4,5-trisphosphate 3-phosphatase and dual-specificity protein phosphatase PTEN: GVI51_L03993 (2890770).
  Phosphatidylinositol-3,4,5-trisphosphate => 1-Phosphatidyl-D-myo-inositol 4,5-bisphosphate. Phosphatidylinositol-3,4,5-trisphosphate + H2O <=> 1-Phosphatidyl-D-myo-inositol 4,5-bisphosphate + Orthophosphate (R04513, EC 3.1.3.67). Catalysed by phosphatidylinositol-3,4,5-trisphosphate 3-phosphatase and dual-specificity protein phosphatase PTEN: GVI51_L03993.
  1-Phosphatidyl-D-myo-inositol 4,5-bisphosphate => 1-Phosphatidyl-1D-myo-inositol 4-phosphate. 1-Phosphatidyl-D-myo-inositol 4,5-bisphosphate + H2O <=> 1-Phosphatidyl-1D-myo-inositol 4-phosphate + Orthophosphate (R04404, EC 3.1.3.36). Catalysed by synaptojanin: INP53 (2886628), GVI51_G04521 (2888163), GVI51_J02013 (2889789).
  1-Phosphatidyl-1D-myo-inositol 3-phosphate => 1-Phosphatidyl-1D-myo-inositol 3,5-bisphosphate. ATP + 1-Phosphatidyl-1D-myo-inositol 3-phosphate <=> ADP + 1-Phosphatidyl-1D-myo-inositol 3,5-bisphosphate (R05802, EC 2.7.1.150). Catalysed by 1-phosphatidylinositol-3-phosphate 5-kinase: GVI51_K10219 (2890091).
  1-Phosphatidyl-1D-myo-inositol 3,5-bisphosphate => 1-Phosphatidyl-1D-myo-inositol 5-phosphate. 1-Phosphatidyl-1D-myo-inositol 3,5-bisphosphate + H2O <=> 1-Phosphatidyl-1D-myo-inositol 5-phosphate + Orthophosphate (R10928, EC 3.1.3.95). Catalysed by myotubularin-related protein 6/7/8: GVI51_C04631 (2886833).
  Phosphatidylinositol-3,4,5-trisphosphate => 1-Phosphatidyl-1D-myo-inositol 3,4-bisphosphate. Phosphatidylinositol-3,4,5-trisphosphate + H2O <=> 1-Phosphatidyl-1D-myo-inositol 3,4-bisphosphate + Orthophosphate (R09827, EC 3.1.3.36). Catalysed by synaptojanin: INP53, GVI51_G04521, GVI51_J02013.
  1-Phosphatidyl-1D-myo-inositol 3,5-bisphosphate => 1-Phosphatidyl-1D-myo-inositol 3-phosphate. 1-Phosphatidyl-1D-myo-inositol 3,5-bisphosphate + H2O <=> 1-Phosphatidyl-1D-myo-inositol 3-phosphate + Orthophosphate (R12124, EC 3.1.3.-). Catalysed by phosphatidylinositol 3,5-bisphosphate 5-phosphatase: GVI51_D02409 (2887140).
  1-Phosphatidyl-1D-myo-inositol 4-phosphate => 1-Phosphatidyl-D-myo-inositol. 1-Phosphatidyl-1D-myo-inositol 4-phosphate + H2O <=> 1-Phosphatidyl-D-myo-inositol + Orthophosphate (R11680, EC 3.1.3.-). Catalysed by phosphatidylinositol 4-phosphatase: GVI51_K00143 (2889955).
  myo-Inositol 4-phosphate => myo-Inositol. myo-Inositol 4-phosphate + H2O <=> myo-Inositol + Orthophosphate (R01186, EC 3.1.3.25). Catalysed by myo-inositol-1(or 4)-monophosphatase: GVI51_H00891, GVI51_J00209.
  D-myo-Inositol 1,4,5-trisphosphate => 1D-myo-Inositol 1,4,5,6-tetrakisphosphate. ATP + D-myo-Inositol 1,4,5-trisphosphate <=> ADP + 1D-myo-Inositol 1,4,5,6-tetrakisphosphate (R05800, EC 2.7.1.151). Catalysed by inositol-polyphosphate multikinase: GVI51_E00539.
  1D-myo-Inositol 1,4,5,6-tetrakisphosphate => 1D-myo-Inositol 1,3,4,5,6-pentakisphosphate. ATP + 1D-myo-Inositol 1,4,5,6-tetrakisphosphate <=> ADP + 1D-myo-Inositol 1,3,4,5,6-pentakisphosphate (R05801, EC 2.7.1.151). Catalysed by inositol-polyphosphate multikinase: GVI51_E00539.
  Phytic acid => 1-Diphosinositol pentakisphosphate. ATP + Phytic acid <=> ADP + 1-Diphosinositol pentakisphosphate (R05799, EC 2.7.4.24). Catalysed by inositol-hexakisphosphate/diphosphoinositol-pentakisphosphate 1-kinase: VIP1 (2891337).
  1-Diphosinositol pentakisphosphate => 1D-myo-Inositol 1,5-bis(diphosphate) 2,3,4,6-tetrakisphosphate. ATP + 1-Diphosinositol pentakisphosphate <=> ADP + 1D-myo-Inositol 1,5-bis(diphosphate) 2,3,4,6-tetrakisphosphate (R10548, EC 2.7.4.21). Catalysed by inositol-hexakisphosphate 5-kinase: GVI51_D04323 (2886979).
  Phytic acid => 5-PP-InsP5. ATP + Phytic acid <=> ADP + 5-PP-InsP5 (R09087, EC 2.7.4.21). Catalysed by inositol-hexakisphosphate 5-kinase: GVI51_D04323.
  5-PP-InsP5 => 1D-myo-Inositol 1,5-bis(diphosphate) 2,3,4,6-tetrakisphosphate. ATP + 5-PP-InsP5 <=> ADP + 1D-myo-Inositol 1,5-bis(diphosphate) 2,3,4,6-tetrakisphosphate (R08964, EC 2.7.4.24). Catalysed by inositol-hexakisphosphate/diphosphoinositol-pentakisphosphate 1-kinase: VIP1.
  D-Glucose 6-phosphate <=> 1D-myo-Inositol 3-phosphate (R07324, EC 5.5.1.4). Catalysed by myo-inositol-1-phosphate synthase: INO1 (2889369).

Compounds on the reference map, across all species
Acetyl-CoA; D-Glucose 6-phosphate; Glycerone phosphate; D-Glyceraldehyde 3-phosphate; myo-Inositol; D-Glucuronate; 3-Oxopropanoate; D-Tagaturonate; 1,2-Diacyl-sn-glycerol; 2,4,6/3,5-Pentahydroxycyclohexanone; Inositol 1-phosphate; 1-Phosphatidyl-D-myo-inositol; Phytic acid; 1D-myo-Inositol 1,4-bisphosphate; 1D-myo-Inositol 1,3,4-trisphosphate; D-myo-Inositol 1,4,5-trisphosphate; 1D-myo-Inositol 1,3,4,5-tetrakisphosphate; 1-Phosphatidyl-1D-myo-inositol 4-phosphate; 1D-myo-Inositol 1,3,4,5,6-pentakisphosphate; myo-Inositol 4-phosphate; D-Bornesitol; L-Bornesitol; 1D-myo-Inositol 3-phosphate; D-myo-Inositol 1,3-bisphosphate; D-myo-Inositol 3,4-bisphosphate; 3D-3,5/4-Trihydroxycyclohexane-1,2-dione; 1D-myo-Inositol 1,3,4,6-tetrakisphosphate; 1D-myo-Inositol 3,4,5,6-tetrakisphosphate; 1-Phosphatidyl-1D-myo-inositol 3-phosphate; D-myo-Inositol 1,2,4,5,6-pentakisphosphate; Inositol 1,2,3,5,6-pentakisphosphate; 1-Phosphatidyl-D-myo-inositol 4,5-bisphosphate; Phosphatidylinositol-3,4,5-trisphosphate; scyllo-Inositol; 2-Deoxy-5-keto-D-gluconic acid; 2-Deoxy-5-keto-D-gluconic acid 6-phosphate; 1-Phosphatidyl-1D-myo-inositol 3,4-bisphosphate; 1D-myo-Inositol 1,4,5,6-tetrakisphosphate; 1-Phosphatidyl-1D-myo-inositol 3,5-bisphosphate; 1-Phosphatidyl-1D-myo-inositol 5-phosphate; 5-Deoxy-D-glucuronate; CDP-1L-myo-inositol; Bis(1L-myo-inositol)-3,1'-phosphate 1-phosphate; 1D-chiro-Inositol; 1-Keto-D-chiro-inositol; 3-Dehydro-scyllo-inosose; 5-Dehydro-L-gluconate

This pathway is Inositol phosphate metabolism - Nakaseomyces glabratus.
KEGG pathway cgr00562
Class: Metabolism > Carbohydrate metabolism

Related pathways
  Glycolysis / Gluconeogenesis; Citrate cycle (TCA cycle); Pentose and glucuronate interconversions; Glycerophospholipid metabolism
